Organism: Aquilegia oxysepala
Source: MapMan bin assignment (PLAZA 5.0)

Subunit alpha (1):
Aqoxy5G04344

Subunit beta (1):
Aqoxy1G01687

MapMan bin: Lipid metabolism > fatty acid biosynthesis > acetyl-CoA generation > plastidial pyruvate dehydrogenase complex > E1 pyruvate dehydrogenase subcomplex
Identifier: 5.1.2.2.1
Parent bin: Lipid metabolism > fatty acid biosynthesis > acetyl-CoA generation > plastidial pyruvate dehydrogenase complex
Child terms with annotated genes: Lipid metabolism > fatty acid biosynthesis > acetyl-CoA generation > plastidial pyruvate dehydrogenase complex > E1 pyruvate dehydrogenase subcomplex > subunit alpha (1); Lipid metabolism > fatty acid biosynthesis > acetyl-CoA generation > plastidial pyruvate dehydrogenase complex > E1 pyruvate dehydrogenase subcomplex > subunit beta (1)
